Organism: Herbaspirillum seropedicae SmR1. Proteins placed by automatic annotation (unreviewed entries).

Sub-pathway: (S)-malate from isocitrate
Step 2 of 2: malate synthase (EC 2.3.3.9). Genes: aceB (Hsero_3029, D8J0G1)
  glyoxylate + acetyl-CoA + H2O = (S)-malate + CoA + H(+) [RHEA:18181]

Pathway: glyoxylate cycle (carbohydrate metabolism) in Herbaspirillum seropedicae SmR1.
